Organism: Oryza sativa ssp. japonica
Source: MapMan bin assignment (PLAZA 5.0)

Genes assigned to this bin (1):
- LOC4331010

MapMan bin: Protein modification > phosphorylation > protein kinase (VPS15)
Identifier: 18.4.18
Parent bin: Protein modification > phosphorylation
